Fructose and mannose metabolism - Mycobacterium marseillense
KEGG pathway mmal00051
Organism: Mycobacterium marseillense (Prokaryotes > Bacteria > Actinomycetota > Mycobacterium)
Projected from a reference pathway through KEGG orthologs, so not all of it need apply to this organism.
Class: Metabolism > Carbohydrate metabolism

GDP-Man biosynthesis, Fru-6P => GDP-Man (module M01000, complete in this genome):
1) D-Fructose 6-phosphate <=> D-Mannose 6-phosphate. D-Mannose 6-phosphate <=> D-Fructose 6-phosphate (R00772, EC 5.3.1.8). Catalysed by mannose-6-phosphate isomerase: manA (CKJ54_19440).
2) D-Mannose 6-phosphate <=> D-Mannose 1-phosphate (R01818, EC 5.4.2.8). Catalysed by phosphomannomutase: CKJ54_19450, CKJ54_19825.
3) D-Mannose 1-phosphate => GDP-mannose. GTP + D-Mannose 1-phosphate <=> Diphosphate + GDP-mannose (R00885, EC 2.7.7.13). Catalysed by mannose-1-phosphate guanylyltransferase: CKJ54_19495.

GDP-L-Fuc biosynthesis, GDP-Man => GDP-L-Fuc (module M01016, complete in this genome):
1) GDP-mannose => GDP-4-dehydro-6-deoxy-D-mannose. GDP-mannose <=> GDP-4-dehydro-6-deoxy-D-mannose + H2O (R00888, EC 4.2.1.47). Catalysed by GDPmannose 4,6-dehydratase: gmd (CKJ54_14205).
2) GDP-4-dehydro-6-deoxy-D-mannose => GDP-L-fucose. GDP-L-fucose + NADP+ <=> GDP-4-dehydro-6-deoxy-D-mannose + NADPH + H+ (R05692, EC 1.1.1.271). Catalysed by GDP-L-fucose synthase: CKJ54_14200.

Further reactions:
- D-Fructose => D-Fructose 6-phosphate. ATP + D-Fructose <=> ADP + D-Fructose 6-phosphate (R00760, EC 2.7.1.4). Catalysed by fructokinase: CKJ54_04595.
- D-Fructose 6-phosphate => D-Fructose 1,6-bisphosphate. ATP + D-Fructose 6-phosphate <=> ADP + D-Fructose 1,6-bisphosphate (R00756, EC 2.7.1.11). Catalysed by ATP-dependent phosphofructokinase / diphosphate-dependent phosphofructokinase: CKJ54_17425.
- D-Fructose 1,6-bisphosphate => D-Fructose 6-phosphate. D-Fructose 1,6-bisphosphate + H2O <=> D-Fructose 6-phosphate + Orthophosphate (R00762, EC 3.1.3.11). Catalysed by fructose-1,6-bisphosphatase II: glpX (CKJ54_05490).
- D-Fructose 6-phosphate <=> D-Fructose 1,6-bisphosphate. Diphosphate + D-Fructose 6-phosphate <=> Orthophosphate + D-Fructose 1,6-bisphosphate (R00764, EC 2.7.1.90). Catalysed by ATP-dependent phosphofructokinase / diphosphate-dependent phosphofructokinase: CKJ54_17425.
- D-Fructose 1,6-bisphosphate <=> D-Glyceraldehyde 3-phosphate. D-Fructose 1,6-bisphosphate <=> Glycerone phosphate + D-Glyceraldehyde 3-phosphate (R01068, EC 4.1.2.13). Catalysed by fructose-bisphosphate aldolase, class I: CKJ54_24460; fructose-bisphosphate aldolase, class II: fbaA (CKJ54_22325).
- D-Glyceraldehyde 3-phosphate <=> Glycerone phosphate (R01015, EC 5.3.1.1). Catalysed by triosephosphate isomerase (TIM): CKJ54_14850.
- D-Fructose 1-phosphate <=> Glycerone phosphate + D-Glyceraldehyde (R02568, EC 4.1.2.13). Catalysed by fructose-bisphosphate aldolase, class I: CKJ54_24460; fructose-bisphosphate aldolase, class II: fbaA.
- D-Sorbitol <=> D-Fructose. D-Sorbitol + NAD+ <=> D-Fructose + NADH + H+ (R00875, EC 1.1.1.14). Catalysed by L-iditol 2-dehydrogenase: CKJ54_23565.
- L-Fuculose 1-phosphate => (S)-Lactaldehyde + Glycerone phosphate. L-Fuculose 1-phosphate <=> Glycerone phosphate + (S)-Lactaldehyde (R02262, EC 4.1.2.17). Catalysed by L-fuculose-phosphate aldolase: CKJ54_15305, CKJ54_20595.
- D-Allose 6-phosphate <=> D-Allulose 6-phosphate (R09030, EC 5.3.1.6). Catalysed by ribose 5-phosphate isomerase B: CKJ54_07580.
- L-Fucose => L-Fucono-1,5-lactone. L-Fucose + NAD+ <=> L-Fucono-1,5-lactone + NADH + H+ (R08926, EC 1.1.1.122). Catalysed by D-threo-aldose 1-dehydrogenase: CKJ54_05005.
- Mannitol <=> D-Fructose. Mannitol + NAD+ <=> D-Fructose + NADH + H+ (R00868, EC 1.1.1.67). Catalysed by mannitol 2-dehydrogenase: CKJ54_22565.

Compounds on the reference map, across all species:
D-Fructose 6-phosphate; D-Fructose; GDP-mannose; Glycerone phosphate; D-Glyceraldehyde 3-phosphate; D-Mannose; (S)-Lactate; L-Sorbose; alpha-D-Glucose; D-Mannose 6-phosphate; GDP-L-fucose; D-Fructose 1,6-bisphosphate; Mannitol; (S)-Lactaldehyde; Mannan; L-Rhamnose; D-Glyceraldehyde; D-Mannose 1-phosphate; D-Mannitol 1-phosphate; beta-D-Fructose 2,6-bisphosphate; D-Sorbitol; L-Rhamnulose; GDP-D-mannuronate; L-Fucose; D-Fructose 1-phosphate; Sorbitol 6-phosphate; L-Fuculose 1-phosphate; L-Rhamnulose 1-phosphate; GDP-4-dehydro-6-deoxy-D-mannose; Fructan; D-Allose; L-Fuconate; L-Fuculose; (Alginate)n; L-Rhamnonate; L-Rhamnofuranose; 1,4-beta-D-Mannan; Sorbose 1-phosphate; D-Allose 6-phosphate; GDP-6-deoxy-D-talose; L-Fucose 1-phosphate; L-Rhamnono-1,4-lactone; GDP-6-deoxy-D-mannose; beta-D-Fructose 2-phosphate; 2-Dehydro-3-deoxy-L-fuconate; 2-Dehydro-3-deoxy-L-rhamnonate; (beta-D-Mannuronate)n; Oligouronide with 4-deoxy-alpha-L-erythro-hex-4-enopyranuronosyl group; ADP-mannose; 2-(alpha-D-Mannosyl)-3-phosphoglycerate; 2-O-(alpha-D-Mannosyl)-D-glycerate; L-Fucono-1,5-lactone; D-Allulose 6-phosphate; 2,4-Diketo-3-deoxy-L-fuconate; beta-L-Fucopyranose

Modules complete in this genome:
- GDP-L-Fuc biosynthesis, GDP-Man => GDP-L-Fuc (M01016)
- GDP-Man biosynthesis, Fru-6P => GDP-Man (M01000)

Related pathways:
- Glycolysis / Gluconeogenesis; Galactose metabolism; Ascorbate and aldarate metabolism; Amino sugar and nucleotide sugar metabolism; Pyruvate metabolism
